Shewanella_hanedai_NWS_MAG_00004_testmultiplegenomes (TheMEMOLab/SalmonMicrobialGenomeAtlas_SMGA): Glycolysis / Gluconeogenesis
Organism: Shewanella hanedai
13 reactions and 12 genes.
The model file names no subsystems; reactions are grouped by the subsystem or pathway that their identifiers have in BiGG, VMH, KEGG or MetaCyc, so a group may be only a fragment of its pathway.

reaction | equation | compartment | EC | gene rule | PMID
R_rxn00247: ATP oxaloacetate carboxy lyase transphosphorylatingphosphoenolpyruvate forming | ATP + Oxaloacetate → ADP + CO2 + Phosphoenolpyruvate | cytosol | 4.1.1.49 | Shewanella_hanedai_NWS_MAG_00004__testmultiplegenomes.RAST.CDS.811 | -
R_rxn00459: 2 phospho D glycerate hydro lyase phosphoenolpyruvate forming | D-Glycerate 2-phosphate ⇌ H2O + Phosphoenolpyruvate | cytosol | 4.2.1.11 | Shewanella_hanedai_NWS_MAG_00004__testmultiplegenomes.RAST.CDS.991 | -
R_rxn00499: S Lactate NAD plus oxidoreductase | Nicotinamide adenine dinucleotide + L-Lactate ⇌ H+ + Pyruvate + Nicotinamide adenine dinucleotide - reduced | cytosol | 1.1.1.27 | Shewanella_hanedai_NWS_MAG_00004__testmultiplegenomes.RAST.CDS.2401 | -
R_rxn00011: pyruvate thiamin diphosphate acetaldehydetransferase decarboxylating | H+ + Thiamine diphosphate + Pyruvate → CO2 + Hydroxy ethyl Thiamin diphosphate | cytosol | 1.2.4.1, 2.2.1.6, 4.1.1.1 | (Shewanella_hanedai_NWS_MAG_00004__testmultiplegenomes.RAST.CDS.2581 and Shewanella_hanedai_NWS_MAG_00004__testmultiplegenomes.RAST.CDS.2582) or Shewanella_hanedai_NWS_MAG_00004__testmultiplegenomes.RAST.CDS.2145 | -
R_rxn02342: R03270 | Hydroxy ethyl Thiamin diphosphate + Lipoamide → Thiamine diphosphate + S-Acetyldihydrolipoamide | cytosol | 1.2.4.1 | Shewanella_hanedai_NWS_MAG_00004__testmultiplegenomes.RAST.CDS.2145 | -
R_rxn01871: acetyl CoA enzyme N6 dihydrolipoyllysine S acetyltransferase | Coenzyme A + S-Acetyldihydrolipoamide → Acetyl-CoA + Dihydrolipoamide | cytosol | 2.3.1.12 | Shewanella_hanedai_NWS_MAG_00004__testmultiplegenomes.RAST.CDS.2146 | -
R_rxn00543: ethanol NAD plus oxidoreductase | Nicotinamide adenine dinucleotide + Ethanol ⇌ H+ + Nicotinamide adenine dinucleotide - reduced + Acetaldehyde | cytosol | 1.1.1.1, 1.1.1.71 | Shewanella_hanedai_NWS_MAG_00004__testmultiplegenomes.RAST.CDS.2184 | -
R_rxn00506: Acetaldehyde NAD plus oxidoreductase | H2O + Nicotinamide adenine dinucleotide + Acetaldehyde → 2 H+ + Nicotinamide adenine dinucleotide - reduced + Acetate | cytosol | 1.2.1.3, 1.2.1.5 | Shewanella_hanedai_NWS_MAG_00004__testmultiplegenomes.RAST.CDS.1314 | -
R_rxn00175: Acetate CoA ligase AMP forming | ATP + Coenzyme A + Acetate → H+ + Diphosphate + AMP + Acetyl-CoA | cytosol | 6.2.1.1 | Shewanella_hanedai_NWS_MAG_00004__testmultiplegenomes.RAST.CDS.386 | -
R_rxn00747: D glyceraldehyde 3 phosphate aldose ketose isomerase | Glyceraldehyde 3-phosphate ⇌ Dihydroxyacetone phosphate | cytosol | 5.3.1.1 | Shewanella_hanedai_NWS_MAG_00004__testmultiplegenomes.RAST.CDS.2631 | -
R_rxn00781: D glyceraldehyde 3 phosphate NAD plus oxidoreductase phosphorylating | Phosphate + Nicotinamide adenine dinucleotide + Glyceraldehyde 3-phosphate → H+ + Nicotinamide adenine dinucleotide - reduced + 3-Phospho-D-glyceroyl phosphate | cytosol | 1.2.1.12, 1.2.1.59 | unknown gene | -
R_rxn01100: ATP 3 phospho D glycerate 1 phosphotransferase | ATP + 3-Phospho-D-glycerate ⇌ ADP + 3-Phospho-D-glyceroyl phosphate | cytosol | 2.7.2.3 | Shewanella_hanedai_NWS_MAG_00004__testmultiplegenomes.RAST.CDS.1186 | -
R_rxn01106: 2 Phospho D glycerate 2 3 phosphomutase | 3-Phospho-D-glycerate → D-Glycerate 2-phosphate | cytosol | 5.4.2.1, 5.4.2.11, 5.4.2.12 | unknown gene | -